Glutamate metabolism in Dysgonomonas capnocytophagoides DSM 22835
Subsystem of EMBL GEMs Dysgonomonas capnocytophagoides DSM 22835, a genome-scale metabolic model of Dysgonomonas capnocytophagoides DSM 22835. It holds 6 reactions and 7 genes.
The model file names no subsystems; reactions are grouped by the subsystem or pathway that their identifiers have in BiGG, VMH, KEGG or MetaCyc, so a group may be only a fragment of its pathway.

reaction | equation | compartment | EC | gene rule | PMID
Glutaminase | L-Glutamine + H2O => L-Glutamate + Ammonium | periplasm | 6.3.5.5 | AABJ51_RS10620 [WP_026626135_1] | -
Glutamine synthetase | ATP + L-Glutamate + Ammonium => ADP + L-Glutamine + H+ + Phosphate | cytosol | 6.3.1.2 | AABJ51_RS04140 [WP_026625214_1] | -
Glutaminase | L-Glutamine + H2O => L-Glutamate + Ammonium | cytosol | 6.3.5.5 | WP_026628018.1 | -
Glutamate dehydrogenase  NAD | L-Glutamate + H2O + NAD+ => 2-Oxoglutarate + H+ + NADH + Ammonium | cytosol | 1.4.1.4 | WP_026626121.1 | -
Glutamate dehydrogenase (NADP) | L-Glutamate + H2O + NADP+ <=> 2-Oxoglutarate + H+ + NADPH + Ammonium | cytosol | 1.4.1.4 | WP_026626121.1 or gdhA [WP_026627447_1] | -
Glutamate synthase (NADPH) | 2-Oxoglutarate + L-Glutamine + H+ + NADPH => 2 L-Glutamate + NADP+ | cytosol | 1.4.1.13 | WP_026625209.1 and WP_026625210.1 | -